MapMan bin: Nutrient uptake > nitrogen assimilation > glutamate deamination > glutamate dehydrogenase
Species: Triticum turgidum
Database: MapMan bin assignment (PLAZA 5.0)
Identifier: 25.1.5.1
Parent bin: Nutrient uptake > nitrogen assimilation > glutamate deamination

Genes assigned to this bin (16):
TRITD1Bv1G094580, TRITD1Bv1G226170, TRITD2Av1G230970, TRITD2Bv1G040610, TRITD2Bv1G193400, TRITD3Av1G124780, TRITD3Bv1G025360, TRITD3Bv1G106900, TRITD3Bv1G261050, TRITD5Av1G006900, TRITD5Av1G217620, TRITD5Bv1G215010, TRITD7Av1G014630, TRITD7Av1G214320, TRITD7Av1G278980, TRITD7Bv1G184850
